MapMan bin: Protein homeostasis > ubiquitin-proteasome system > ubiquitin-fold protein conjugation > SUMO conjugation (sumoylation) > SUMO activating E1 heterodimer > large component SAE2
Species: Vaccinium macrocarpon
Database: MapMan bin assignment (PLAZA 5.0)
Identifier: 19.2.2.2.2.2
Parent bin: Protein homeostasis > ubiquitin-proteasome system > ubiquitin-fold protein conjugation > SUMO conjugation (sumoylation) > SUMO activating E1 heterodimer

Genes assigned to this bin (1):
- vmacro02077
